A KEGG organism pathway
Organism: Apirhabdus apintestini (Prokaryotes > Bacteria > Enterobacteria > Apirhabdus)
Genes are placed on KEGG's reference pathway by orthology. The organism may not use every step.
Only part of this genome's gene assignments is listed here.

Reactions
- L-Seryl-tRNA(Sec) + Selenophosphoric acid => L-Selenocysteinyl-tRNA(Sec). L-Seryl-tRNA(Sec) + Selenophosphoric acid <=> L-Selenocysteinyl-tRNA(Sec) + Orthophosphate (R08219, EC 2.9.1.1). Catalysed by L-seryl-tRNA(Ser) seleniumtransferase: selA (QNH14_22070).
- Selenate => Adenylyl selenate. ATP + Selenate <=> Diphosphate + Adenylyl selenate (R04929, EC 2.7.7.4). Catalysed by sulfate adenylyltransferase subunit 1: cysN (QNH14_15430).

This pathway is Selenocompound metabolism - Apirhabdus apintestini.
KEGG pathway aapt00450
Class: Metabolism > Metabolism of other amino acids
